Organism: Durio zibethinus
Source: MapMan bin assignment (PLAZA 5.0)

Subgroup 1 (20):
Duzib212G0559, Duzib068G1222, Duzib138G1786, Duzib133G0204, Duzib235G0953, Duzib235G0049, Duzib151G0036, Duzib084G1045, Duzib138G0339, Duzib160G0353, Duzib235G0037, Duzib138G1051, Duzib235G1069, Duzib133G1289, Duzib187G1098, Duzib168G0072, Duzib147G0898, Duzib160G0743, Duzib235G0898, Duzib205G1967

Subgroup 2 (1):
Duzib177G1024

Phosphatidylglycerol lipase (4):
Duzib133G1263, Duzib138G1321, Duzib138G1331, Duzib268G1022

MapMan bin: Lipid metabolism > lipid degradation > phospholipase activities > phospholipase A1 activities
Identifier: 5.7.2.1
Parent bin: Lipid metabolism > lipid degradation > phospholipase activities
Child terms with annotated genes: Lipid metabolism > lipid degradation > phospholipase activities > phospholipase A1 activities > phospholipase A1 (PC-PLA1) (20); Lipid metabolism > lipid degradation > phospholipase activities > phospholipase A1 activities > phospholipase A1 (PA-PLA1) (1); Lipid metabolism > lipid degradation > phospholipase activities > phospholipase A1 activities > phosphatidylglycerol lipase (PLIP1) (4)
